Organism: Actinocatenispora thailandica. Proteins placed by automatic annotation (unreviewed entries).

Other members. Genes: Athai_51130 (A0A7R7DTW8), crtB (Athai_67540, A0A7R7DX26), Athai_59100 (A0A7R7HZJ0)

Pathway: phytoene biosynthesis (carotenoid biosynthesis) in Actinocatenispora thailandica.
